One subsystem of phaeogem Fistulifera solaris, a genome-scale metabolic model of Fistulifera solaris: 8 reactions and 37 genes.

1. 5-formyltetrahydrofolate cyclo-ligase
   a (6S)-5-formyltetrahydrofolate + ATP → a 5,10-methenyltetrahydrofolate + ADP + phosphate  (cytosol)
   Genes: (FisN_12Hu225) or (FisN_7Hh021 and FisN_7Lh021)

2. methylenetetrahydrofolate dehydrogenase (NADP+) / methenyltetrahydrofolate cyclohydrolase / formyltetrahydrofolate synthetase
   a 5,10-methenyltetrahydrofolate + H2O ⇌ an N10-formyltetrahydrofolate + H+  (cytosol)
   Genes: (FisN_13Lh315 and FisN_13Hh315) or (FisN_13Lh235 and FisN_13Hh235)

3. methylenetetrahydrofolate dehydrogenase (NADP+) / methenyltetrahydrofolate cyclohydrolase / formyltetrahydrofolate synthetase
   a 5,10-methylenetetrahydrofolate + NADP+ ⇌ a 5,10-methenyltetrahydrofolate + NADPH  (cytosol)
   Genes: (FisN_13Lh315 and FisN_13Hh315) or (FisN_13Lh235 and FisN_13Hh235)

4. 5-methyltetrahydrofolate--homocysteine methyltransferase
   a 5-methyltetrahydrofolate + L-homocysteine → L-methionine + a tetrahydrofolate  (cytosol)
   Genes: (FisN_24Lh194 and FisN_24Hh194) or (FisN_15Lh298 and FisN_15Hh298)

5. glycine cleavage system H protein
   glycine + a tetrahydrofolate + NAD+ ⇌ NADH + a 5,10-methylenetetrahydrofolate + ammonium + CO2  (cytosol)
   Genes: (FisN_5Lh467 and FisN_5Hh467) or (FisN_1Hh476 and FisN_1Lh476)

6. glycine hydroxymethyltransferase
   L-serine + a tetrahydrofolate ⇌ glycine + a 5,10-methylenetetrahydrofolate + H2O  (cytosol)
   Genes: (FisN_31Hh050 and FisN_31Lh050) or (FisN_25Lh001 and FisN_25Hh001) or (FisN_5Lh467 and FisN_5Hh467) or (FisN_3Hh050 and FisN_20Hu015 and FisN_25Hh001 and FisN_25Lh001 and FisN_3Lh050)

7. dihydrofolate reductase / thymidylate synthase
   a 5,10-methylenetetrahydrofolate + dUMP → dTMP + a 7,8-dihydrofolate  (cytosol)
   Genes: (FisN_12Hh144 and FisN_12Lh144) or (FisN_6Lh356 and FisN_6Hh356) or (FisN_35Lh009 and FisN_35Hh009) or (FisN_3Lh090 and FisN_3Hh090) or (FisN_1Hh635 and FisN_1Lh635) or (FisN_1Lh622 and FisN_1Hh622)

8. dihydrofolate reductase / thymidylate synthase
   a 7,8-dihydrofolate + NADPH + H+ → NADP+ + a tetrahydrofolate  (cytosol)
   Genes: (FisN_6Lh223 and FisN_6Hh223) or (FisN_12Hh144 and FisN_12Lh144) or (FisN_4Hu045) or (FisN_35Lh009 and FisN_35Hh009)

Genes: FisN_12Hu225, FisN_7Hh021, FisN_7Lh021, FisN_6Lh223, FisN_6Hh223, FisN_12Hh144, FisN_12Lh144, FisN_4Hu045, FisN_35Lh009, FisN_35Hh009, FisN_5Lh467, FisN_5Hh467, FisN_1Hh476, FisN_1Lh476, FisN_31Hh050, FisN_31Lh050, FisN_25Lh001, FisN_25Hh001, FisN_3Hh050, FisN_20Hu015, FisN_3Lh050, FisN_24Lh194, FisN_24Hh194, FisN_15Lh298, FisN_15Hh298, FisN_13Lh315, FisN_13Hh315, FisN_13Lh235, FisN_13Hh235, FisN_6Lh356, FisN_6Hh356, FisN_3Lh090, FisN_3Hh090, FisN_1Hh635, FisN_1Lh635, FisN_1Lh622, FisN_1Hh622

Subsystem: N10-formyl-tetrahydrofolate biosynthesis